Pathway: Lysine biosynthesis - Pengzhenrongella sicca
KEGG pathway psic00300
Organism: Pengzhenrongella sicca (Prokaryotes > Bacteria > Actinomycetota > Pengzhenrongella)
The steps and any description are KEGG's general ones. This genome's genes are matched to them by orthology.
Class: Metabolism > Amino acid metabolism

Lysine biosynthesis, succinyl-DAP pathway, aspartate => lysine (module M00016, complete in this genome):
1) L-Aspartate => 4-Phospho-L-aspartate. ATP + L-Aspartate <=> ADP + 4-Phospho-L-aspartate (R00480, EC 2.7.2.4). Catalysed by aspartate kinase: J4E96_18420.
2) 4-Phospho-L-aspartate => L-Aspartate 4-semialdehyde. L-Aspartate 4-semialdehyde + Orthophosphate + NADP+ <=> 4-Phospho-L-aspartate + NADPH + H+ (R02291, EC 1.2.1.11). Catalysed by aspartate-semialdehyde dehydrogenase: J4E96_18415.
3) L-Aspartate 4-semialdehyde => (2S,4S)-4-Hydroxy-2,3,4,5-tetrahydrodipicolinate. L-Aspartate 4-semialdehyde + Pyruvate <=> (2S,4S)-4-Hydroxy-2,3,4,5-tetrahydrodipicolinate + H2O (R10147, EC 4.3.3.7). Catalysed by 4-hydroxy-tetrahydrodipicolinate synthase: dapA (J4E96_06430).
4) (2S,4S)-4-Hydroxy-2,3,4,5-tetrahydrodipicolinate => 2,3,4,5-Tetrahydrodipicolinate. 2,3,4,5-Tetrahydrodipicolinate + NAD+ + H2O <=> (2S,4S)-4-Hydroxy-2,3,4,5-tetrahydrodipicolinate + NADH + H+ (R04198, EC 1.17.1.8). Catalysed by 4-hydroxy-tetrahydrodipicolinate reductase: J4E96_06385. Alternatively: 2,3,4,5-Tetrahydrodipicolinate + NADP+ + H2O <=> (2S,4S)-4-Hydroxy-2,3,4,5-tetrahydrodipicolinate + NADPH + H+ (R04199, EC 1.17.1.8). Catalysed by 4-hydroxy-tetrahydrodipicolinate reductase: J4E96_06385.
5) 2,3,4,5-Tetrahydrodipicolinate => N-Succinyl-2-L-amino-6-oxoheptanedioate. Succinyl-CoA + 2,3,4,5-Tetrahydrodipicolinate + H2O <=> CoA + N-Succinyl-2-L-amino-6-oxoheptanedioate (R04365, EC 2.3.1.117). Catalysed by 2,3,4,5-tetrahydropyridine-2,6-dicarboxylate N-succinyltransferase: dapD (J4E96_15985).
6) N-Succinyl-2-L-amino-6-oxoheptanedioate <=> N-Succinyl-LL-2,6-diaminoheptanedioate. N-Succinyl-LL-2,6-diaminoheptanedioate + 2-Oxoglutarate <=> N-Succinyl-2-L-amino-6-oxoheptanedioate + L-Glutamate (R04475, EC 2.6.1.17). Catalysed by acetylornithine/N-succinyldiaminopimelate aminotransferase: J4E96_07030; N-succinyldiaminopimelate aminotransferase: J4E96_15720.
7) N-Succinyl-LL-2,6-diaminoheptanedioate => LL-2,6-Diaminoheptanedioate. N-Succinyl-LL-2,6-diaminoheptanedioate + H2O <=> Succinate + LL-2,6-Diaminoheptanedioate (R02734, EC 3.5.1.18). Catalysed by succinyl-diaminopimelate desuccinylase: J4E96_15980.
8) LL-2,6-Diaminoheptanedioate <=> meso-2,6-Diaminoheptanedioate (R02735, EC 5.1.1.7). Catalysed by diaminopimelate epimerase: J4E96_06555.
9) meso-2,6-Diaminoheptanedioate => L-Lysine. meso-2,6-Diaminoheptanedioate <=> L-Lysine + CO2 (R00451, EC 4.1.1.20). Catalysed by diaminopimelate decarboxylase: lysA (J4E96_15675).

Further reactions:
2-Oxoadipate <=> L-2-Aminoadipate. L-2-Aminoadipate + 2-Oxoglutarate <=> 2-Oxoadipate + L-Glutamate (R01939, EC 2.6.1.39). Catalysed by 2-aminoadipate transaminase: J4E96_12490, J4E96_19980.
meso-2,6-Diaminoheptanedioate => UDP-N-acetylmuramoyl-L-alanyl-gamma-D-glutamyl-meso-2,6-diaminopimelate. ATP + UDP-N-acetylmuramoyl-L-alanyl-D-glutamate + meso-2,6-Diaminoheptanedioate <=> ADP + Orthophosphate + UDP-N-acetylmuramoyl-L-alanyl-gamma-D-glutamyl-meso-2,6-diaminopimelate (R02788, EC 6.3.2.13). Catalysed by UDP-N-acetylmuramoyl-L-alanyl-D-glutamate--2,6-diaminopimelate ligase: J4E96_06740.
UDP-N-acetylmuramoyl-L-alanyl-gamma-D-glutamyl-meso-2,6-diaminopimelate => UDP-N-acetylmuramoyl-L-alanyl-D-glutamyl-6-carboxy-L-lysyl-D-alanyl-D-alanine. ATP + UDP-N-acetylmuramoyl-L-alanyl-gamma-D-glutamyl-meso-2,6-diaminopimelate + D-Alanyl-D-alanine <=> ADP + Orthophosphate + UDP-N-acetylmuramoyl-L-alanyl-D-glutamyl-6-carboxy-L-lysyl-D-alanyl-D-alanine (R04617, EC 6.3.2.10). Catalysed by UDP-N-acetylmuramoyl-tripeptide--D-alanyl-D-alanine ligase: J4E96_06745.
L-Homoserine <=> L-Aspartate 4-semialdehyde. L-Homoserine + NAD+ <=> L-Aspartate 4-semialdehyde + NADH + H+ (R01773, EC 1.1.1.3). Catalysed by homoserine dehydrogenase: J4E96_15670.
L-Homoserine <=> L-Aspartate 4-semialdehyde. L-Homoserine + NADP+ <=> L-Aspartate 4-semialdehyde + NADPH + H+ (R01775, EC 1.1.1.3). Catalysed by homoserine dehydrogenase: J4E96_15670.

Modules complete in this genome:
Lysine biosynthesis, succinyl-DAP pathway, aspartate => lysine (M00016)
